Polypeptide chain elongation in Cognatilysobacter lacus

Class: Protein biosynthesis. Proteins placed by automatic annotation (unreviewed entries).

Other members. Genes: efp (FW784_02790, A0A5D8Z877)
